Mycolic acid biosynthesis in Pseudarthrobacter chlorophenolicus A6

Class: Lipid metabolism. Proteins placed by automatic annotation (unreviewed entries).

Member: enoyl-[acyl-carrier-protein] reductase (NADH) (EC 1.3.1.9). Genes: Achl_4547 (B8HJA0)
  a 2,3-saturated acyl-[ACP] + NAD(+) = a (2E)-enoyl-[ACP] + NADH + H(+) [RHEA:10240]
